Pyruvate metabolism - Natrinema pellirubrum
KEGG pathway npe00620
Organism: Natrinema pellirubrum (Prokaryotes > Archaea > Methanobacteriota > Natrinema)
Genes are placed on KEGG's reference pathway by orthology. The organism may not use every step.
Class: Metabolism > Carbohydrate metabolism

[Pyruvate oxidation, pyruvate => acetyl-CoA (module M00307, complete in this genome)]
1. Pyruvate + Thiamin diphosphate => 2-(alpha-Hydroxyethyl)thiamine diphosphate. Pyruvate + Thiamin diphosphate <=> 2-(alpha-Hydroxyethyl)thiamine diphosphate + CO2 (R00014, EC 1.2.4.1). Catalysed by pyruvate dehydrogenase E1 component subunit alpha: Natpe_0220; pyruvate dehydrogenase E1 component subunit beta: Natpe_0221.
2. 2-(alpha-Hydroxyethyl)thiamine diphosphate + Enzyme N6-(lipoyl)lysine <=> [Dihydrolipoyllysine-residue acetyltransferase] S-acetyldihydrolipoyllysine + Thiamin diphosphate (R03270, EC 1.2.4.1). Catalysed by pyruvate dehydrogenase E1 component subunit alpha: Natpe_0220; pyruvate dehydrogenase E1 component subunit beta: Natpe_0221.
3. [Dihydrolipoyllysine-residue acetyltransferase] S-acetyldihydrolipoyllysine <=> Acetyl-CoA + Enzyme N6-(dihydrolipoyl)lysine. Acetyl-CoA + Enzyme N6-(dihydrolipoyl)lysine <=> CoA + [Dihydrolipoyllysine-residue acetyltransferase] S-acetyldihydrolipoyllysine (R02569, EC 2.3.1.12). Catalysed by pyruvate dehydrogenase E2 component (dihydrolipoyllysine-residue acetyltransferase): Natpe_0222.
- Alternative to steps 1-3: Pyruvate => Acetyl-CoA. Pyruvate + CoA + NAD+ <=> Acetyl-CoA + CO2 + NADH + H+ (R00209, EC 1.2.1.104). Catalysed by pyruvate dehydrogenase E1 component subunit alpha: Natpe_0220; pyruvate dehydrogenase E1 component subunit beta: Natpe_0221; dihydrolipoyl dehydrogenase: Natpe_0223; pyruvate dehydrogenase E2 component (dihydrolipoyllysine-residue acetyltransferase): Natpe_0222. Alternatively: 2 Reduced ferredoxin + Acetyl-CoA + CO2 + 2 H+ <=> 2 Oxidized ferredoxin + Pyruvate + CoA (R01196, EC 1.2.7.1, 1.2.7.11). Catalysed by pyruvate ferredoxin oxidoreductase alpha subunit: Natpe_2915; pyruvate ferredoxin oxidoreductase beta subunit: Natpe_2914; 2-oxoglutarate/2-oxoacid ferredoxin oxidoreductase subunit alpha: Natpe_2104; 2-oxoglutarate/2-oxoacid ferredoxin oxidoreductase subunit beta: Natpe_2103.
4. Enzyme N6-(dihydrolipoyl)lysine <=> Enzyme N6-(lipoyl)lysine. Enzyme N6-(dihydrolipoyl)lysine + NAD+ <=> Enzyme N6-(lipoyl)lysine + NADH + H+ (R07618, EC 1.8.1.4). Catalysed by dihydrolipoyl dehydrogenase: Natpe_0223.

[CAM (Crassulacean acid metabolism), dark (module M00168, complete in this genome)]
1. Phosphoenolpyruvate + CO2 => Oxaloacetate. Orthophosphate + Oxaloacetate <=> H2O + Phosphoenolpyruvate + CO2 (R00345, EC 4.1.1.31). Catalysed by phosphoenolpyruvate carboxylase: Natpe_2033, Natpe_4364.
2. Oxaloacetate <=> (S)-Malate. (S)-Malate + NAD+ <=> Oxaloacetate + NADH + H+ (R00342, EC 1.1.1.37). Catalysed by malate dehydrogenase: Natpe_2128, Natpe_3827.

[Further reactions]
- (S)-Malate <=> Pyruvate + CO2. (S)-Malate + NADP+ <=> Pyruvate + CO2 + NADPH + H+ (R00216, EC 1.1.1.40). Catalysed by malate dehydrogenase (oxaloacetate-decarboxylating)(NADP+): Natpe_1228, Natpe_1606, Natpe_4436.
- Pyruvate <=> Phosphoenolpyruvate. ATP + Pyruvate + H2O <=> AMP + Phosphoenolpyruvate + Orthophosphate (R00199, EC 2.7.9.2). Catalysed by pyruvate, water dikinase: Natpe_3085.
- Phosphoenolpyruvate => Pyruvate. ATP + Pyruvate <=> ADP + Phosphoenolpyruvate (R00200, EC 2.7.1.40). Catalysed by pyruvate kinase: Natpe_3319.
- Acetyl phosphate => Acetate. Acetyl phosphate + H2O <=> Acetate + Orthophosphate (R00317, EC 3.6.1.7). Catalysed by acylphosphatase: Natpe_1206.
- Acetate <=> Acetyl-CoA. ATP + Acetate + CoA <=> ADP + Acetyl-CoA + Orthophosphate (R00229, EC 6.2.1.13). Catalysed by acetate---CoA ligase (ADP-forming): Natpe_2442.
- Acetate <=> Acetyl adenylate. ATP + Acetate <=> Diphosphate + Acetyl adenylate (R00316, EC 6.2.1.1). Catalysed by acetyl-CoA synthetase: Natpe_0314, Natpe_1799, Natpe_1903, Natpe_2678, Natpe_2680, Natpe_2921, Natpe_3072.
- Acetyl adenylate <=> Acetyl-CoA. Acetyl adenylate + CoA <=> AMP + Acetyl-CoA (R00236, EC 6.2.1.1). Catalysed by acetyl-CoA synthetase: Natpe_0314, Natpe_1799, Natpe_1903, Natpe_2678, Natpe_2680, Natpe_2921, Natpe_3072.
- Acetyl-CoA => Acetoacetyl-CoA. 2 Acetyl-CoA <=> CoA + Acetoacetyl-CoA (R00238, EC 2.3.1.9). Catalysed by acetyl-CoA C-acetyltransferase: Natpe_1901, Natpe_2216, Natpe_2523, Natpe_2845.
- Acetyl-CoA => Malonyl-CoA. ATP + Acetyl-CoA + HCO3- <=> ADP + Orthophosphate + Malonyl-CoA (R00742, EC 6.4.1.2). Catalysed by acetyl-CoA/propionyl-CoA/long-chain acyl-CoA carboxylase, biotin carboxylase, biotin carboxyl carrier protein: Natpe_2541, Natpe_2923.
- Acetyl-CoA <=> Acetate. Acetyl-CoA + Propanoate <=> Acetate + Propanoyl-CoA (R00928, EC 2.8.3.1). Catalysed by propionate CoA-transferase: Natpe_1897.
- Acetyl-CoA => alpha-Isopropylmalate. alpha-Isopropylmalate + CoA <=> Acetyl-CoA + 3-Methyl-2-oxobutanoic acid + H2O (R01213, EC 2.3.3.13). Catalysed by 2-isopropylmalate synthase: Natpe_0984.
- (R)-Lactate => Pyruvate. (R)-Lactate + 2 Ferricytochrome c <=> Pyruvate + 2 Ferrocytochrome c + 2 H+ (R00197, EC 1.1.2.4). Catalysed by D-lactate dehydrogenase (cytochrome): Natpe_2094.
- Oxaloacetate <=> Phosphoenolpyruvate. ATP + Oxaloacetate <=> ADP + Phosphoenolpyruvate + CO2 (R00341, EC 4.1.1.49). Catalysed by phosphoenolpyruvate carboxykinase (ATP): Natpe_2412.
- Phosphoenolpyruvate => Pyruvate. Nucleoside triphosphate + Pyruvate <=> NDP + Phosphoenolpyruvate (R02320, EC 2.7.1.40). Catalysed by pyruvate kinase: Natpe_3319.
- (S)-Malate <=> Fumarate. (S)-Malate <=> Fumarate + H2O (R01082, EC 4.2.1.2). Catalysed by fumarate hydratase, class II: Natpe_2311.
- Acetaldehyde <=> Acetate. Acetaldehyde + NAD+ + H2O <=> Acetate + NADH + H+ (R00710, EC 1.2.1.3). Catalysed by aldehyde dehydrogenase (NAD+): Natpe_1565, Natpe_1760, Natpe_2488, Natpe_2879, Natpe_3585, Natpe_3590, Natpe_3620.
- Ethanol <=> Acetaldehyde. Ethanol + NAD+ <=> Acetaldehyde + NADH + H+ (R00754, EC 1.1.1.1). Catalysed by alcohol dehydrogenase: Natpe_1608, Natpe_3779.
- (R)-S-Lactoylglutathione => (R)-Lactate. (R)-S-Lactoylglutathione + H2O <=> Glutathione + (R)-Lactate (R01736, EC 3.1.2.6). Catalysed by hydroxyacylglutathione hydrolase: Natpe_1033, Natpe_1719.
- (R)-S-Lactoylglutathione <=> Methylglyoxal. (R)-S-Lactoylglutathione <=> Glutathione + Methylglyoxal (R02530, EC 4.4.1.5). Catalysed by lactoylglutathione lyase: Natpe_0730, Natpe_1367.
- Ethanol <=> Acetaldehyde. Ethanol + 2 Ferricytochrome c <=> 2 Ferrocytochrome c + Acetaldehyde + 2 H+ (R05198, EC 1.1.2.8). Catalysed by alcohol dehydrogenase (cytochrome c): Natpe_1527, Natpe_2907.

[Compounds on the reference map, across all species]
Pyruvate; Acetyl-CoA; Acetate; Oxaloacetate; Succinate; Formate; Thiamin diphosphate; Phosphoenolpyruvate; Malonyl-CoA; Acetaldehyde; Fumarate; (S)-Malate; (S)-Lactate; Acetyl phosphate; (R)-Lactate; Acetoacetyl-CoA; (S)-Lactaldehyde; Ethanol; Methylglyoxal; (R)-Lactaldehyde; (R)-2-Hydroxybutane-1,2,4-tricarboxylate; (R)-2-Ethylmalate; alpha-Isopropylmalate; Acetylenedicarboxylate; (R)-S-Lactoylglutathione; 2-Hydroxyethylenedicarboxylate; 2-(alpha-Hydroxyethyl)thiamine diphosphate; Acetyl adenylate; 2-Propylmalate; Enzyme N6-(lipoyl)lysine; Enzyme N6-(dihydrolipoyl)lysine; [Dihydrolipoyllysine-residue acetyltransferase] S-acetyldihydrolipoyllysine

[Modules complete in this genome]
- CAM (Crassulacean acid metabolism), dark (M00168)
- Pyruvate oxidation, pyruvate => acetyl-CoA (M00307)

[Related pathways]
- Glycolysis / Gluconeogenesis; Citrate cycle (TCA cycle); Fatty acid biosynthesis; Alanine, aspartate and glutamate metabolism; Glycine, serine and threonine metabolism; Valine, leucine and isoleucine biosynthesis; Lysine biosynthesis; Glyoxylate and dicarboxylate metabolism; Propanoate metabolism; Butanoate metabolism; Nicotinate and nicotinamide metabolism; Biosynthesis of enediyne antibiotics
